Coenzyme A biosynthesis in Mangrovactinospora gilvigrisea

Class: Cofactor biosynthesis. Proteins placed by automatic annotation (unreviewed entries).

Sub-pathway: CoA from (R)-pantothenate
Step 1 of 5: pantothenate kinase (EC 2.7.1.33). Genes: coaX (BIV57_11760, A0A1J7BFG9)
  (R)-pantothenate + ATP = (R)-4'-phosphopantothenate + ADP + H(+) [RHEA:16373]
Step 4 of 5: pantetheine-phosphate adenylyltransferase (EC 2.7.7.3). Genes: coaD (BIV57_14720, A0A1J7C580)
  (R)-4'-phosphopantetheine + ATP + H(+) = 3'-dephospho-CoA + diphosphate [RHEA:19801]
Step 5 of 5: dephospho-CoA kinase (EC 2.7.1.24). Genes: coaE (BIV57_19325, A0A1J7BB74)
  3'-dephospho-CoA + ATP = ADP + CoA + H(+) [RHEA:18245]
